CTP biosynthesis via de novo pathway in Acromyrmex insinuator

Class: Pyrimidine metabolism. Proteins placed by automatic annotation (unreviewed entries).

Sub-pathway: CTP from UDP
Step 2 of 2: CTP synthase (glutamine hydrolyzing) (EC 6.3.4.2). Genes: Ctpsyn (G6Z75_0010532, A0A836JFL0)
  UTP + L-glutamine + ATP + H2O = CTP + L-glutamate + ADP + phosphate + 2 H(+) [RHEA:26426]
